(S)-3-hydroxy-3-methylglutaryl-CoA degradation in Oceanisphaera psychrotolerans

Class: Metabolic intermediate metabolism. Proteins placed by automatic annotation (unreviewed entries).

Sub-pathway: acetoacetate from (S)-3-hydroxy-3-methylglutaryl-CoA
Step 1 of 1: hydroxymethylglutaryl-CoA lyase (EC 4.1.3.4). Genes: BFR47_01385 (A0A1J4QIQ5)
  (3S)-3-hydroxy-3-methylglutaryl-CoA = acetoacetate + acetyl-CoA [RHEA:24404]
